Organism: Carica papaya
Source: PlantRegMap
Method: promoter motif matches that lie in conserved elements or pass the FunTFBS conservation filter

Targets with a functional binding site (FunTFBS) (4):
evm.TU.supercontig_6.251, evm.TU.supercontig_62.64, evm.TU.supercontig_7.88, evm.TU.supercontig_81.156

Targets with a motif in a conserved element (15):
evm.TU.supercontig_10.266, evm.TU.supercontig_10.267, evm.TU.supercontig_12.79, evm.TU.supercontig_125.37, evm.TU.supercontig_13.12, evm.TU.supercontig_1376.2, evm.TU.supercontig_145.2, evm.TU.supercontig_17.78, evm.TU.supercontig_30.165, evm.TU.supercontig_36.140, evm.TU.supercontig_37.207, evm.TU.supercontig_46.151, evm.TU.supercontig_6.260, evm.TU.supercontig_75.80, evm.TU.supercontig_8.89

Regulon: evm.TU.supercontig_7.125 targets
